Pathway: Oxidative phosphorylation - Dermatobacter hominis
KEGG pathway dhi00190
Organism: Dermatobacter hominis (Prokaryotes > Bacteria > Actinomycetota > Dermatobacter)
Genes are placed on KEGG's reference pathway by orthology. The organism may not use every step.
Class: Metabolism > Energy metabolism

[Reactions]
- Succinate + Quinone => Fumarate + Hydroquinone. Quinone + Succinate <=> Hydroquinone + Fumarate (R02164, EC 1.3.5.1). Catalysed by succinate dehydrogenase flavoprotein subunit: LH044_10270; succinate dehydrogenase iron-sulfur subunit: LH044_10275; succinate dehydrogenase cytochrome b subunit: LH044_10265.
- Ubiquinone + NADH + H+ => Ubiquinol + NAD+. Ubiquinone + NADH + H+ + 4 H+ <=> Ubiquinol + NAD+ + 4 H+ (R11945, EC 7.1.1.2). Catalysed by NADH-quinone oxidoreductase subunit A: LH044_11245, ndhC (LH044_11550); NADH-quinone oxidoreductase subunit B: nuoB (LH044_11240); NADH-quinone oxidoreductase subunit C: LH044_11540; NADH-quinone oxidoreductase subunit D: LH044_11230, LH044_11535; NADH-quinone oxidoreductase subunit E: nuoE (LH044_11530); NADH-quinone oxidoreductase subunit F: nuoF (LH044_11525), LH044_16710; NADH-quinone oxidoreductase subunit G: nuoG (LH044_11520); NADH-quinone oxidoreductase subunit H: LH044_11225, nuoH (LH044_11515); NADH-quinone oxidoreductase subunit I: LH044_11220, nuoI (LH044_11510); NADH-quinone oxidoreductase subunit J: LH044_11215, LH044_11505; NADH-quinone oxidoreductase subunit K: nuoK (LH044_11500); NADH-quinone oxidoreductase subunit L: LH044_11205, nuoL (LH044_11495); NADH-quinone oxidoreductase subunit M: LH044_11200, LH044_11490; NADH-quinone oxidoreductase subunit N: LH044_11195, LH044_11485; NAD(P)H-quinone oxidoreductase subunit 4L: nuoK (LH044_11210).

[Other genes on the map]
- LH044_10755: NAD(P)/FAD-dependent oxidoreductase [K03885; EC 1.6.5.9]
- LH044_11575: cytochrome b N-terminal domain-containing protein [K03887; EC 7.1.1.8]
- LH044_12485: Rieske (2Fe-2S) protein [K03890; EC 7.1.1.8]
- LH044_12490: ubiquinol-cytochrome c reductase cytochrome b subunit [K03891; EC 7.1.1.8]
- LH044_12480: c-type cytochrome [K03889; EC 7.1.1.8]
- LH044_12055: heme o synthase [K02257; EC 2.5.1.141]
- LH044_12025: cytochrome c oxidase subunit 3 [K02276; EC 7.1.1.9]
- LH044_12475: heme-copper oxidase subunit III [K02276; EC 7.1.1.9]
- ctaD (LH044_12030): cytochrome c oxidase subunit I [K02274; EC 7.1.1.9]
- LH044_12050: cbb3-type cytochrome c oxidase subunit I [K02274; EC 7.1.1.9]
- ctaD (LH044_12500): cytochrome c oxidase subunit I [K02274; EC 7.1.1.9]
- coxB (LH044_12035): cytochrome c oxidase subunit II [K02275; EC 7.1.1.9]
- coxB (LH044_12505): cytochrome c oxidase subunit II [K02275; EC 7.1.1.9]
- LH044_12060: COX15/CtaA family protein [K02259; EC 1.17.99.9]
- LH044_13215: cytochrome ubiquinol oxidase subunit I [K00425; EC 7.1.1.7]
- cydB (LH044_13220): cytochrome d ubiquinol oxidase subunit II [K00426; EC 7.1.1.7]
- atpA (LH044_06605): F0F1 ATP synthase subunit alpha [K02111; EC 7.1.2.2, 7.2.2.1]
- atpD (LH044_06595): F0F1 ATP synthase subunit beta [K02112; EC 7.1.2.2, 7.2.2.1]
- LH044_06600: F0F1 ATP synthase subunit gamma [K02115]
- atpH (LH044_06610): ATP synthase F1 subunit delta [K02113]
- atpC (LH044_06590): ATP synthase F1 subunit epsilon [K02114]
- atpB (LH044_06630): F0F1 ATP synthase subunit A [K02108]
- atpF (LH044_06615): F0F1 ATP synthase subunit B [K02109]
- atpF (LH044_06620): F0F1 ATP synthase subunit B [K02109]
- atpE (LH044_06625): ATP synthase F0 subunit C [K02110]
- LH044_07120: inorganic diphosphatase [K01507; EC 3.6.1.1]
- LH044_10175: RNA degradosome polyphosphate kinase [K00937; EC 2.7.4.1]
- ppk2 (LH044_03425): polyphosphate kinase 2 [K22468; EC 2.7.4.34]

[Compounds on the reference map, across all species]
H2O; ATP; NAD+; NADH; Oxygen; ADP; Orthophosphate; Diphosphate; Succinate; H+; Fumarate; Triphosphate

[Modules complete in this genome]
- NADH:quinone oxidoreductase, prokaryotes (M00144)
- Cytochrome bc1 complex respiratory unit (M00151)
- Cytochrome c oxidase, prokaryotes (M00155)
- F-type ATPase, prokaryotes and chloroplasts (M00157)
